Biotin biosynthesis in Anseongella ginsenosidimutans Gsoil 524

Genome GCF_008033235.1 (Bacteroidota); 6 of 8 orthologous groups present.

- UbiE, Ubiquinone/menaquinone biosynthesis C-methylase UbiE/MenG (COG2226): FRZ59_RS00590 (WP_132127923.1, 242 aa), FRZ59_RS01805 (WP_132127573.1, 537 aa), FRZ59_RS05515 (WP_132128308.1, 169 aa), FRZ59_RS05585 (WP_132128319.1, 148 aa), FRZ59_RS10280 (WP_132130152.1, 250 aa), FRZ59_RS12515 (WP_132128769.1, 249 aa), FRZ59_RS14235 (WP_132128490.1, 249 aa)
- BioF, 7-keto-8-aminopelargonate synthetase (COG0156; EC 2.3.1.47): FRZ59_RS03135 (WP_132127331.1, 353 aa), FRZ59_RS11820 (WP_225975041.1, 381 aa), FRZ59_RS18160 (WP_132130383.1, 398 aa)
  6-carboxyhexanoyl-[ACP] + L-alanine + H(+) = (8S)-8-amino-7-oxononanoate + holo-[ACP] + CO2
- BioA, Adenosylmethionine-8-amino-7-oxononanoate aminotransferase (COG0161; EC 2.6.1.62): FRZ59_RS11645 (WP_207910271.1, 429 aa)
  (8S)-8-amino-7-oxononanoate + S-adenosyl-L-methionine = S-adenosyl-4-methylsulfanyl-2-oxobutanoate + (7R,8S)-7,8-diammoniononanoate
- BioD, Dethiobiotin synthetase (COG0132; EC 6.3.3.3): FRZ59_RS11815 (WP_132129143.1, 204 aa)
  (7R,8S)-7,8-diammoniononanoate + CO2 + ATP = (4R,5S)-dethiobiotin + ADP + phosphate + 3 H(+)
- BioB, Biotin synthase (COG0502; EC 2.8.1.6): FRZ59_RS15850 (WP_132129895.1, 333 aa)
  (4R,5S)-dethiobiotin + (sulfur carrier)-SH + 2 reduced [2Fe-2S]-[ferredoxin] + 2 S-adenosyl-L-methionine = (sulfur carrier)-H + biotin + 2 5'-deoxyadenosine + 2 L-methionine + 2 oxidized [2Fe-2S]-[ferredoxin]
- BirA2, Biotin-protein ligase (COG0340; EC 6.3.4.15): FRZ59_RS01925 (WP_243699137.1, 251 aa)
  biotin + L-lysyl-[protein] + ATP = N(6)-biotinyl-L-lysyl-[protein] + AMP + diphosphate + H(+)
Not found in this genome: CypX (COG2124), BioW (COG1424)
